UMP biosynthesis via de novo pathway in Spizaetus tyrannus

Class: Pyrimidine metabolism. Proteins placed by automatic annotation (unreviewed entries).

Sub-pathway: orotate from (S)-dihydroorotate (quinone route)
Step 1 of 1: dihydroorotate dehydrogenase (quinone) (EC 1.3.5.2). Genes: Dhodh (SPITYR_R11695, A0A7L0C8A4)
  (S)-dihydroorotate + a quinone = orotate + a quinol [RHEA:30187]

Sub-pathway: UMP from orotate
Step 2 of 2: orotidine-5'-phosphate decarboxylase (EC 4.1.1.23); orotate phosphoribosyltransferase (EC 2.4.2.10). Genes: Umps (SPITYR_R12276, A0A7L0BEV0)
  orotidine 5'-phosphate + H(+) = UMP + CO2 [RHEA:11596]
  orotidine 5'-phosphate + diphosphate = orotate + 5-phospho-alpha-D-ribose 1-diphosphate [RHEA:10380]
